A KEGG organism pathway
Organism: Vagococcus xieshaowenii (Prokaryotes > Bacteria > Bacilli > Vagococcus)
Projected from a reference pathway through KEGG orthologs, so not all of it need apply to this organism.
Only part of this genome's gene assignments is listed here.

Genes
* dnaK (E4Z98_05360): molecular chaperone DnaK [K04043]
* groL (E4Z98_08395): chaperonin GroEL [K04077; EC 5.6.1.7]

Name of this pathway: Integrated stress response (ISR) signaling pathway - Vagococcus xieshaowenii
KEGG pathway vac04156
Class: Cellular Processes > Cell growth and death
